# RNA biosynthesis > DNA-dependent RNA polymerase (Pol) complexes > Pol II catalytic components

Organism: Lotus japonicus
Source: MapMan bin assignment (PLAZA 5.0)

RNA biosynthesis > DNA-dependent RNA polymerase (Pol) complexes > Pol II catalytic components > subunit 1 (1):
Lj2g0016023

RNA biosynthesis > DNA-dependent RNA polymerase (Pol) complexes > Pol II catalytic components > subunit 2 (1):
- Lj6g0001113

Identifier: 15.1.2
Parent bin: RNA biosynthesis > DNA-dependent RNA polymerase (Pol) complexes
Child terms with annotated genes: RNA biosynthesis > DNA-dependent RNA polymerase (Pol) complexes > Pol II catalytic components > subunit 1 (1); RNA biosynthesis > DNA-dependent RNA polymerase (Pol) complexes > Pol II catalytic components > subunit 2 (1)
